Regulon: M569_03185 targets
Species: Genlisea aurea
Database: PlantRegMap
Method: promoter scan with the factor's binding motif, no further support

Genes with the motif in their promoter (769):
M569_00029, M569_00140, M569_00148, M569_00164, M569_00165, M569_00168, M569_00177, M569_00192, M569_00197, M569_00222, M569_00303, M569_00333, M569_00368, M569_00377, M569_00395, M569_00398, M569_00513, M569_00521, M569_00551, M569_00593, M569_00599, M569_00601, M569_00614, M569_00618, M569_00626,
M569_00628, M569_00675, M569_00684, M569_00740, M569_00743, M569_00803, M569_00815, M569_00819, M569_00830, M569_00869, M569_00887, M569_00943, M569_00961, M569_00966, M569_00977, M569_00980, M569_00996, M569_01004, M569_01005, M569_01016, M569_01060, M569_01097, M569_01141, M569_01151, M569_01172,
M569_01173, M569_01198, M569_01238, M569_01341, M569_01384, M569_01478, M569_01492, M569_01497, M569_01582, M569_01616, M569_01639, M569_01664, M569_01702, M569_01716, M569_01730, M569_01756, M569_01796, M569_01799, M569_01803, M569_01812, M569_01827, M569_01830, M569_01874, M569_01876, M569_01881,
M569_01888, M569_01922, M569_01942, M569_01952, M569_01954, M569_01955, M569_01969, M569_01973, M569_02018, M569_02064, M569_02067, M569_02100, M569_02105, M569_02212, M569_02225, M569_02231, M569_02232, M569_02236, M569_02238, M569_02239, M569_02268, M569_02282, M569_02283, M569_02317, M569_02365,
M569_02393, M569_02399, M569_02402, M569_02416, M569_02427, M569_02477, M569_02479, M569_02506, M569_02614, M569_02627, M569_02642, M569_02643, M569_02654, M569_02670, M569_02691, M569_02692, M569_02711, M569_02737, M569_02740, M569_02753, M569_02761, M569_02803, M569_02815, M569_02845, M569_02865,
M569_02873, M569_02877, M569_02888, M569_02890, M569_02904, M569_02946, M569_02995, M569_03022, M569_03035, M569_03041, M569_03068, M569_03072, M569_03073, M569_03114, M569_03137, M569_03139, M569_03147, M569_03181, M569_03191, M569_03200, M569_03215, M569_03223, M569_03272, M569_03274, M569_03297,
M569_03311, M569_03342, M569_03353, M569_03374, M569_03381, M569_03394, M569_03425, M569_03497, M569_03524, M569_03540, M569_03552, M569_03565, M569_03577, M569_03589, M569_03608, M569_03609, M569_03634, M569_03645, M569_03657, M569_03699, M569_03700, M569_03874, M569_03899, M569_03974, M569_03988,
M569_03991, M569_03996, M569_04002, M569_04035, M569_04045, M569_04089, M569_04098, M569_04121, M569_04138, M569_04190, M569_04209, M569_04217, M569_04238, M569_04346, M569_04359, M569_04372, M569_04457, M569_04521, M569_04522, M569_04527, M569_04540, M569_04544, M569_04579, M569_04582, M569_04585,
M569_04611, M569_04649, M569_04694, M569_04695, M569_04714, M569_04730, M569_04777, M569_04778, M569_04791, M569_04821, M569_04849, M569_04859, M569_04863, M569_04912, M569_04925, M569_04960, M569_04963, M569_04995, M569_05013, M569_05038, M569_05086, M569_05094, M569_05098, M569_05099, M569_05117,
M569_05172, M569_05195, M569_05200, M569_05231, M569_05242, M569_05251, M569_05273, M569_05279, M569_05295, M569_05327, M569_05357, M569_05381, M569_05392, M569_05399, M569_05405, M569_05429, M569_05431, M569_05440, M569_05453, M569_05485, M569_05499, M569_05546, M569_05584, M569_05602, M569_05611,
M569_05639, M569_05645, M569_05649, M569_05677, M569_05684, M569_05709, M569_05718, M569_05754, M569_05779, M569_05785, M569_05838, M569_05853, M569_05946, M569_05960, M569_05985, M569_05995, M569_06054, M569_06057, M569_06059, M569_06060, M569_06061, M569_06066, M569_06121, M569_06172, M569_06177,
M569_06183, M569_06224, M569_06254, M569_06290, M569_06375, M569_06416, M569_06438, M569_06443, M569_06503, M569_06524, M569_06562, M569_06563, M569_06579, M569_06599, M569_06627, M569_06628, M569_06629, M569_06666, M569_06769, M569_06779, M569_06788, M569_06791, M569_06805, M569_06842, M569_06867,
M569_06869, M569_06891, M569_06898, M569_06902, M569_06919, M569_06925, M569_06926, M569_06938, M569_06943, M569_06970, M569_06987, M569_06993, M569_06999, M569_07013, M569_07021, M569_07023, M569_07060, M569_07070, M569_07091, M569_07101, M569_07102, M569_07188, M569_07301, M569_07302, M569_07312,
M569_07313, M569_07350, M569_07368, M569_07375, M569_07376, M569_07399, M569_07414, M569_07428, M569_07477, M569_07523, M569_07541, M569_07584, M569_07666, M569_07756, M569_07763, M569_07777, M569_07787, M569_07800, M569_07813, M569_07816, M569_07817, M569_07818, M569_07821, M569_07833, M569_07835,
M569_07882, M569_07888, M569_07904, M569_07921, M569_07933, M569_07934, M569_07935, M569_07943, M569_07960, M569_07965, M569_07967, M569_07976, M569_08021, M569_08034, M569_08111, M569_08129, M569_08152, M569_08188, M569_08205, M569_08217, M569_08221, M569_08265, M569_08324, M569_08335, M569_08349,
M569_08356, M569_08360, M569_08399, M569_08417, M569_08443, M569_08458, M569_08486, M569_08492, M569_08527, M569_08529, M569_08550, M569_08551, M569_08556, M569_08577, M569_08588, M569_08615, M569_08617, M569_08624, M569_08641, M569_08659, M569_08702, M569_08730, M569_08753, M569_08766, M569_08774,
M569_08800, M569_08802, M569_08835, M569_08846, M569_08847, M569_08849, M569_08943, M569_08952, M569_08991, M569_09035, M569_09051, M569_09058, M569_09071, M569_09079, M569_09108, M569_09111, M569_09121, M569_09162, M569_09186, M569_09209, M569_09252, M569_09258, M569_09270, M569_09300, M569_09332,
M569_09340, M569_09356, M569_09367, M569_09368, M569_09408, M569_09412, M569_09414, M569_09448, M569_09458, M569_09463, M569_09524, M569_09529, M569_09567, M569_09574, M569_09579, M569_09612, M569_09614, M569_09683, M569_09684, M569_09710, M569_09720, M569_09746, M569_09749, M569_09822, M569_09823,
M569_09834, M569_09841, M569_09848, M569_09869, M569_09871, M569_09880, M569_09915, M569_09931, M569_09957, M569_10034, M569_10035, M569_10051, M569_10109, M569_10123, M569_10128, M569_10177, M569_10189, M569_10220, M569_10228, M569_10239, M569_10309, M569_10315, M569_10324, M569_10378, M569_10387,
M569_10390, M569_10398, M569_10449, M569_10456, M569_10457, M569_10492, M569_10510, M569_10512, M569_10584, M569_10619, M569_10621, M569_10637, M569_10645, M569_10655, M569_10658, M569_10702, M569_10703, M569_10726, M569_10775, M569_10789, M569_10791, M569_10796, M569_10810, M569_10840, M569_10856,
M569_10859, M569_10936, M569_10975, M569_10990, M569_11038, M569_11125, M569_11148, M569_11178, M569_11213, M569_11237, M569_11327, M569_11352, M569_11359, M569_11375, M569_11397, M569_11398, M569_11455, M569_11499, M569_11501, M569_11568, M569_11569, M569_11571, M569_11610, M569_11616, M569_11622,
M569_11662, M569_11681, M569_11691, M569_11706, M569_11713, M569_11714, M569_11729, M569_11771, M569_11776, M569_11848, M569_11911, M569_11917, M569_11961, M569_11970, M569_11972, M569_11977, M569_11993, M569_12029, M569_12084, M569_12126, M569_12160, M569_12180, M569_12182, M569_12200, M569_12237,
M569_12263, M569_12305, M569_12323, M569_12369, M569_12381, M569_12423, M569_12433, M569_12442, M569_12465, M569_12492, M569_12498, M569_12529, M569_12546, M569_12556, M569_12602, M569_12606, M569_12618, M569_12673, M569_12708, M569_12712, M569_12734, M569_12772, M569_12779, M569_12815, M569_12829,
M569_12857, M569_12967, M569_12985, M569_13001, M569_13013, M569_13061, M569_13108, M569_13143, M569_13179, M569_13182, M569_13251, M569_13261, M569_13268, M569_13275, M569_13317, M569_13322, M569_13389, M569_13404, M569_13438, M569_13446, M569_13513, M569_13533, M569_13566, M569_13592, M569_13593,
M569_13595, M569_13633, M569_13668, M569_13710, M569_13714, M569_13724, M569_13740, M569_13741, M569_13742, M569_13789, M569_13806, M569_13811, M569_13817, M569_13858, M569_13868, M569_13870, M569_13871, M569_13883, M569_13888, M569_13918, M569_14005, M569_14047, M569_14056, M569_14064, M569_14074,
M569_14106, M569_14125, M569_14139, M569_14173, M569_14182, M569_14186, M569_14210, M569_14211, M569_14229, M569_14252, M569_14256, M569_14276, M569_14279, M569_14280, M569_14294, M569_14306, M569_14359, M569_14377, M569_14382, M569_14438, M569_14443, M569_14467, M569_14556, M569_14576, M569_14580,
M569_14581, M569_14606, M569_14646, M569_14653, M569_14668, M569_14673, M569_14679, M569_14686, M569_14691, M569_14753, M569_14778, M569_14790, M569_14811, M569_14818, M569_14870, M569_14887, M569_14964, M569_14969, M569_15017, M569_15062, M569_15090, M569_15098, M569_15131, M569_15142, M569_15147,
M569_15149, M569_15159, M569_15172, M569_15177, M569_15178, M569_15187, M569_15231, M569_15233, M569_15257, M569_15351, M569_15352, M569_15367, M569_15415, M569_15430, M569_15468, M569_15487, M569_15520, M569_15565, M569_15566, M569_15585, M569_15599, M569_15601, M569_15611, M569_15618, M569_15667,
M569_15675, M569_15682, M569_15762, M569_15844, M569_15848, M569_15885, M569_15950, M569_15974, M569_15979, M569_15980, M569_15995, M569_16038, M569_16052, M569_16080, M569_16180, M569_16186, M569_16189, M569_16236, M569_16306, M569_16346, M569_16348, M569_16363, M569_16396, M569_16407, M569_16408,
M569_16413, M569_16417, M569_16434, M569_16470, M569_16521, M569_16534, M569_16571, M569_16608, M569_16628, M569_16673, M569_16749, M569_16754, M569_16806, M569_16840, M569_16845, M569_16870, M569_16900, M569_16904, M569_17083, M569_17096, M569_17109, M569_17123, M569_17160, M569_17182, M569_17194,
M569_17247, M569_17249, M569_17250, M569_17310, M569_17313, M569_17318, M569_17346, M569_17347, M569_17371, M569_17376, M569_17390, M569_17394, M569_17473, M569_17539, M569_17562, M569_17564, M569_17615, M569_17629, M569_17714
